D-alanine biosynthesis in Desulfuromonas acetoxidans DSM 684

Class: Amino-acid biosynthesis. Proteins placed by automatic annotation (unreviewed entries).

Sub-pathway: D-alanine from L-alanine
Step 1 of 1: alanine racemase (EC 5.1.1.1). Genes: Dace_0920 (Q1JX81)
  L-alanine = D-alanine [RHEA:20249]
